MapMan bin: RNA biosynthesis > transcriptional regulation > AP2/ERF  transcription factor superfamily
Species: Triticum turgidum
Database: MapMan bin assignment (PLAZA 5.0)
Identifier: 15.5.7
Parent bin: RNA biosynthesis > transcriptional regulation
Child terms with annotated genes: RNA biosynthesis > transcriptional regulation > AP2/ERF  transcription factor superfamily > transcription factor (ERF) (101); RNA biosynthesis > transcriptional regulation > AP2/ERF  transcription factor superfamily > transcription factor (DREB) (47); RNA biosynthesis > transcriptional regulation > AP2/ERF  transcription factor superfamily > transcription factor (AP2) (42); RNA biosynthesis > transcriptional regulation > AP2/ERF  transcription factor superfamily > transcription factor (APD1) (2); RNA biosynthesis > transcriptional regulation > AP2/ERF  transcription factor superfamily > transcription factor (AP2-RAV) (13)

RNA biosynthesis > transcriptional regulation > AP2/ERF  transcription factor superfamily > transcription factor (ERF) (101):
TRITD2Av1G176330, TRITD3Bv1G213230, TRITD3Bv1G066990, TRITD5Bv1G167880, TRITD6Bv1G040590, TRITD5Bv1G033810, TRITD2Av1G232240, TRITD2Bv1G041530, TRITD4Bv1G001480, TRITD6Av1G218940, TRITD2Av1G245110, TRITD1Bv1G202660, TRITD6Bv1G040280, TRITD7Av1G035440, TRITD2Av1G248760, TRITD2Av1G029480, TRITD4Bv1G179370, TRITD1Bv1G155770, TRITD5Bv1G252290, TRITD3Bv1G184150, TRITD4Av1G225710, TRITD5Bv1G110860, TRITD5Av1G032260, TRITD6Av1G082070, TRITD6Bv1G141910,
TRITD2Av1G063910, TRITD5Bv1G248890, TRITD6Av1G026800, ERF1, TRITD6Av1G205420, TRITD2Bv1G205950, TRITD6Bv1G141720, TRITD3Bv1G171650, TRITD3Bv1G184040, TRITD4Bv1G017400, TRITD1Av1G140190, TRITD4Av1G211440, TRITD5Av1G177730, TRITD6Av1G155730, TRITD4Av1G227000, TRITD4Bv1G026560, TRITD1Av1G218850, TRITD2Bv1G206090, TRITD3Av1G203860, TRITD7Bv1G017710, TRITD4Bv1G050170, TRITD2Bv1G144190, TRITD5Bv1G228690, TRITD2Bv1G144710, TRITD5Bv1G138320,
TRITD7Bv1G156960, TRITD4Av1G000370, TRITD1Bv1G133990, TRITD7Av1G106320, TRITD4Av1G206770, TRITD5Bv1G069650, TRITD5Bv1G168770, TRITD3Av1G059960, TRITD7Bv1G079590, TRITD6Bv1G217980, TRITD4Bv1G181190, TRITD3Av1G217650, WFZP-A, TRITD6Bv1G200520, TRITD7Bv1G005740, TRITD6Av1G205400, TRITD2Bv1G206010, TRITD7Av1G228350, TRITD1Av1G218860, TRITD1Bv1G176830, TRITD3Bv1G138610, TRITD5Bv1G129620, TRITD1Bv1G087490, TRITD7Av1G044200, TRITD7Bv1G156390,
TRITD2Av1G272160, TRITD6Av1G155790, TRITD2Bv1G038820, TRITD3Av1G188550, TRITD6Av1G219460, TRITD5Av1G131610, TRITD6Bv1G086320, TRITD5Bv1G166730, TRITD2Bv1G194390, TRITD3Av1G204090, TRITD6Av1G026860, TRITD2Bv1G078810, TRITD6Av1G205410, TRITD3Av1G158450, TRITD4Av1G001520, TRITD1Bv1G202640, TRITD7Av1G203490, TRITD6Bv1G200680, TRITD5Av1G179610, TRITD2Av1G175240, TRITD1Bv1G182880, TRITD7Av1G050070, TRITD4Av1G177150, TRITD6Av1G129070, TRITD2Bv1G211010,
TRITD5Av1G077380

RNA biosynthesis > transcriptional regulation > AP2/ERF  transcription factor superfamily > transcription factor (DREB) (47):
TRITD6Av1G164080, TRITD1Bv1G217090, TRITD3Bv1G223740, TRITD2Bv1G204910, TRITD2Bv1G204970, TRITD6Bv1G137740, DRF1, TRITD6Av1G159910, TRITD6Bv1G146020, TRITD2Av1G190040, TRITD1Bv1G135100, TRITD2Av1G271190, TRITD6Bv1G149630, TRITD3Bv1G034470, TRITD1Av1G141260, TRITD2Av1G275800, TRITD1Bv1G134580, TRITD2Av1G222610, TRITD5Bv1G198860, TRITD2Av1G244330, TRITD2Bv1G197670, TRITD6Av1G151810, TRITD7Bv1G153040, TRITD1Bv1G152290, TRITD2Av1G244320,
TRITD1Bv1G115530, TRITD2Bv1G155770, TRITD6Bv1G145950, TRITD3Av1G029860, TRITD2Av1G244340, TRITD2Bv1G239750, TRITD4Bv1G030990, TRITD6Av1G159990, TRITD1Av1G122990, TRITD7Av1G190990, TRITD2Bv1G184650, TRITD5Bv1G117930, TRITD4Av1G012060, TRITD5Bv1G180570, TRITD6Av1G187040, TRITD7Av1G058510, TRITD6Bv1G145990, TRITD7Bv1G035400, TRITD6Bv1G175790, TRITD5Av1G138050, TRITD2Bv1G204850, TRITD4Av1G168570

RNA biosynthesis > transcriptional regulation > AP2/ERF  transcription factor superfamily > transcription factor (AP2) (42):
TRITD1Av1G017620, TRITD1Av1G156400, TRITD1Av1G203980, TRITD1Bv1G020840, TRITD1Bv1G142930, TRITD2Av1G153630, TRITD2Av1G215850, TRITD2Av1G273210, TRITD2Av1G275720, TRITD2Bv1G125930, TRITD2Bv1G180030, TRITD2Bv1G236490, TRITD2Bv1G239830, TRITD3Av1G231990, TRITD3Bv1G188390, TRITD3Bv1G219390, TRITD4Av1G003220, TRITD4Av1G026460, TRITD4Av1G059970, TRITD4Av1G142790, TRITD4Bv1G113360, TRITD4Bv1G143310, TRITD4Bv1G171400, TRITD5Av1G107750, TRITD5Av1G142290,
TRITD5Av1G208780, TRITD5Av1G231510, TRITD5Bv1G089620, TRITD5Bv1G131610, TRITD5Bv1G205010, TRITD5Bv1G230680, TRITD6Av1G041580, TRITD6Av1G147420, TRITD6Av1G188740, TRITD6Bv1G131920, TRITD6Bv1G178460, TRITD7Av1G139960, TRITD7Av1G259240, TRITD7Av1G268910, TRITD7Bv1G105840, TRITD7Bv1G209550, TRITD7Bv1G220970

RNA biosynthesis > transcriptional regulation > AP2/ERF  transcription factor superfamily > transcription factor (APD1) (2):
TRITD6Av1G105810 TRITD6Bv1G112180

RNA biosynthesis > transcriptional regulation > AP2/ERF  transcription factor superfamily > transcription factor (AP2-RAV) (13):
TRITD1Av1G218480, TRITD1Bv1G202850, TRITD1Bv1G202880, TRITD3Av1G014110, TRITD3Av1G014300, TRITD3Av1G014310, TRITD3Av1G173450, TRITD3Bv1G017150, TRITD3Bv1G017390, TRITD3Bv1G017540, TRITD3Bv1G154290, TRITD4Bv1G185190, TRITD5Av1G239690
